MapMan bin: RNA processing > pre-mRNA splicing > U2-type-intron-specific major spliceosome > U2 small nuclear ribonucleoprotein particle (snRNP) > splicing factor 3B complex > component SF3B3
Species: Davidia involucrata
Database: MapMan bin assignment (PLAZA 5.0)
Identifier: 16.2.1.2.4.3
Parent bin: RNA processing > pre-mRNA splicing > U2-type-intron-specific major spliceosome > U2 small nuclear ribonucleoprotein particle (snRNP) > splicing factor 3B complex

Genes assigned to this bin (2):
- Dinv25952
- Dinv31402
